Organism: Medicago truncatula
Source: PlantRegMap
Method: promoter scan with the factor's binding motif, no further support

Genes with the motif in their promoter (481):
Medtr2g093730, Medtr5g004960, Medtr7g098740, Medtr1g027370, Medtr4g074000, Medtr3g117010, Medtr4g097460, Medtr1g066380, Medtr2g095920, Medtr5g074360, Medtr7g076790, Medtr4g098800, Medtr8g012540, Medtr1g080020, Medtr6g024040, Medtr2g436750, Medtr3g071120, Medtr1g038900, Medtr1g106905, Medtr2g059630, Medtr7g011730, Medtr1g014210, Medtr2g087400, Medtr5g074680, Medtr1g069195,
Medtr5g078170, Medtr7g052680, Medtr7g073590, Medtr1g101870, Medtr0026s0160, Medtr4g082340, Medtr1g019400, Medtr2g011500, Medtr2g008410, Medtr3g044960, Medtr8g032600, Medtr4g103500, Medtr8g096810, Medtr5g015370, Medtr5g096650, Medtr2g449760, Medtr4g011890, Medtr0160s0030, Medtr1g013350, Medtr2g007490, Medtr8g028780, Medtr5g005040, Medtr5g038110, Medtr3g084430, Medtr6g011360,
Medtr1g115740, Medtr3g452180, Medtr4g006790, Medtr3g013580, Medtr2g060420, Medtr7g086200, Medtr1g026100, Medtr3g078570, Medtr3g467550, Medtr5g088470, Medtr6g086630, Medtr7g108535, Medtr7g099820, Medtr2g008226, Medtr8g070660, Medtr3g091460, Medtr3g110172, Medtr0328s0040, Medtr4g049830, Medtr7g046110, Medtr4g012950, Medtr6g056080, Medtr5g075100, Medtr8g105210, Medtr7g107230,
Medtr7g076290, Medtr5g088790, Medtr4g087130, Medtr6g080910, Medtr5g089835, Medtr2g083410, Medtr7g053480, Medtr1g035850, Medtr1g052090, Medtr3g081180, Medtr6g086495, Medtr5g029090, Medtr8g432390, Medtr8g463130, Medtr7g098720, Medtr5g055680, Medtr3g104030, Medtr1g084660, Medtr1g103110, Medtr2g040580, Medtr3g109360, Medtr7g052970, Medtr1g050915, Medtr2g090870, Medtr2g020930,
Medtr5g023960, Medtr7g079290, Medtr8g093740, Medtr3g466090, Medtr4g098860, Medtr3g452170, Medtr2g019740, Medtr7g017560, Medtr1g071370, Medtr2g016650, Medtr2g059900, Medtr8g094905, Medtr4g130190, Medtr6g465470, Medtr1g026430, Medtr5g004630, Medtr3g082190, Medtr5g035080, Medtr4g088640, Medtr1g040560, Medtr2g020870, Medtr4g109920, Medtr5g010910, Medtr8g105200, Medtr8g106670,
Medtr3g091160, Medtr3g113260, Medtr5g095835, Medtr7g095890, Medtr6g465460, Medtr2g008010, Medtr8g442360, Medtr2g105150, Medtr8g075350, Medtr4g127803, Medtr7g498280, Medtr4g094428, Medtr4g130550, Medtr8g023500, Medtr3g055920, Medtr3g007710, Medtr2g058580, Medtr4g077100, Medtr8g056790, Medtr8g011610, Medtr5g037190, Medtr4g094500, Medtr8g065980, Medtr5g023790, Medtr4g125600,
Medtr5g073235, Medtr4g088635, Medtr4g451555, Medtr1539s0010, Medtr0032s0040, Medtr0313s0020, Medtr3g008070, Medtr1g094255, Medtr8g023140, Medtr4g017810, Medtr8g469270, Medtr7g016820, Medtr3g085840, Medtr1g086010, Medtr4g112035, Medtr4g008080, Medtr8g081060, Medtr4g069020, Medtr7g093170, Medtr6g022300, Medtr8g479440, Medtr8g098695, Medtr3g092220, Medtr8g103730, Medtr1g019350,
Medtr8g077000, Medtr8g102580, Medtr4g019990, Medtr8g447390, Medtr5g009800, Medtr3g092960, Medtr3g028650, Medtr1g054905, Medtr1g103180, Medtr8g101990, Medtr1024s0010, Medtr2g092920, Medtr8g073720, Medtr5g080800, Medtr8g039980, Medtr3g451680, Medtr4g127440, Medtr2g094740, Medtr8g028375, Medtr4g028020, Medtr3g026920, Medtr3g037230, Medtr8g012200, Medtr0030s0190, Medtr5g068550,
Medtr4g062510, Medtr2g103140, Medtr1g036110, Medtr3g094180, Medtr4g093845, Medtr5g038150, Medtr4g077650, Medtr8g028380, Medtr5g029910, Medtr7g065990, Medtr1g043840, Medtr8g007175, Medtr4g031845, Medtr4g101190, Medtr1g043830, Medtr6g011810, Medtr5g064150, Medtr1g029720, Medtr5g016100, Medtr7g050860, Medtr1g032950, Medtr2g093060, Medtr4g105100, Medtr4g070080, Medtr7g108440,
Medtr3g115170, Medtr6g029250, Medtr5g068940, Medtr1g021100, Medtr6g007653, Medtr1g092680, Medtr8g044270, Medtr4g006560, Medtr3g015530, Medtr6g007095, Medtr2g081250, Medtr4g094808, Medtr2g094850, Medtr7g029655, Medtr8g076340, Medtr1g066720, Medtr5g092710, Medtr5g048850, Medtr5g095755, Medtr4g133870, Medtr8g069590, Medtr0968s0020, Medtr3g498815, Medtr5g026130, Medtr4g088110,
Medtr1g026310, Medtr5g025560, Medtr3g091650, Medtr8g045170, Medtr8g106070, Medtr8g075195, Medtr8g091710, Medtr3g103430, Medtr3g019330, Medtr8g047470, Medtr8g071940, Medtr5g033780, Medtr1g038670, Medtr4g037095, Medtr3g058860, Medtr7g013590, Medtr3g111210, Medtr7g076885, Medtr3g093330, Medtr6g046370, Medtr3g452790, Medtr5g062800, Medtr5g009670, Medtr6g016655, Medtr2g090940,
Medtr2g034950, Medtr7g102860, Medtr1g104630, Medtr2g043380, Medtr6g463360, Medtr5g039470, Medtr7g057390, Medtr1g069520, Medtr0142s0040, Medtr5g090340, Medtr6g027590, Medtr8g052140, Medtr2g098330, Medtr1g083510, Medtr6g071980, Medtr1g044605, Medtr1g115465, Medtr7g079180, Medtr8g017240, Medtr5g094190, Medtr1g054975, Medtr4g128005, Medtr4g116330, Medtr7g014205, Medtr8g092630,
Medtr8g056100, Medtr8g037225, Medtr8g011155, Medtr3g065810, Medtr7g056353, Medtr5g074370, Medtr4g127660, Medtr4g017250, Medtr3g030230, Medtr0444s0010, Medtr2g069230, Medtr8g088960, Medtr4g071340, Medtr5g079730, Medtr4g021037, Medtr3g462980, Medtr2g006900, Medtr6g035155, Medtr3g011190, Medtr2g072010, Medtr8g037325, Medtr1g107440, Medtr1g092670, Medtr8g464410, Medtr1g057940,
Medtr7g079160, Medtr5g061400, Medtr2g023980, Medtr2g031990, Medtr2g081225, Medtr2g048635, Medtr4g094658, Medtr3g067880, Medtr8g010030, Medtr3g097290, Medtr4g106530, Medtr0078s0060, Medtr7g105010, Medtr6g092520, Medtr3g077200, Medtr5g077770, Medtr2048s0010, Medtr1g101010, Medtr2g005920, Medtr5g018690, Medtr5g014290, Medtr8g094880, Medtr1g029680, Medtr5g053540, Medtr4g121880,
Medtr5g080340, Medtr5g090345, Medtr5g007340, Medtr4g071080, Medtr2g081950, Medtr2g015430, Medtr1g070240, Medtr4g050130, Medtr4g115810, Medtr5g044610, Medtr8g463500, Medtr1g040635, Medtr6g052005, Medtr2g039683, Medtr6g016545, Medtr8g086080, Medtr1g045700, Medtr0059s0100, Medtr7g084160, Medtr1g086210, Medtr8g088510, Medtr4g037015, Medtr2g091135, Medtr4g112990, Medtr7g087400,
Medtr1g051735, Medtr3g011140, Medtr8g077640, Medtr1g116500, Medtr1g107415, Medtr1g111700, Medtr7g084360, Medtr5g059280, Medtr3g018660, Medtr0030s0160, Medtr5g005940, Medtr4g024710, Medtr4g115770, Medtr7g062070, Medtr1g115550, Medtr5g090590, Medtr1g086000, Medtr3g046650, Medtr2g067080, Medtr6g471220, Medtr6g060230, Medtr7g029260, Medtr1g061650, Medtr3g102790, Medtr0313s0070,
Medtr2g435540, Medtr6g033115, Medtr0031s0140, Medtr7g034625, Medtr2g075950, Medtr3g015690, Medtr4g099450, Medtr7g006680, Medtr2g038480, Medtr3g079600, Medtr4g128490, Medtr5g075850, Medtr5g005120, Medtr5g080530, Medtr4g032470, Medtr2g062840, Medtr1g037460, Medtr0011s0280, Medtr4g006520, Medtr5g067980, Medtr0291s0060, Medtr2g084580, Medtr8g102620, Medtr8g024550, Medtr4g105550,
Medtr2g105340, Medtr6g045483, Medtr4g107410, Medtr6g023080, Medtr6g034670, Medtr3g100390, Medtr1g061540, Medtr0125s0030, Medtr3g052990, Medtr4g078740, Medtr4g112830, Medtr2g086780, Medtr8g022210, Medtr3g465110, Medtr3g051650, Medtr6g004180, Medtr3g108930, Medtr0406s0020, Medtr4g092900, Medtr5g043720, Medtr3g073920, Medtr7g110090, Medtr4g038665, Medtr0051s0110, Medtr7g032620,
Medtr5g097940, Medtr3g415630, Medtr7g029180, Medtr5g088840, Medtr4g130880, Medtr1g078190, Medtr7g079575, Medtr3g067615, Medtr7g065200, Medtr7g022360, Medtr8g466270, Medtr6g009400, Medtr7g053000, Medtr6g466450, Medtr2g103880, Medtr1g012160, Medtr1g076990, Medtr2g032740, Medtr4g070820, Medtr1g021995, Medtr7g056290, Medtr7g105870, Medtr2g081805, Medtr4g094660, Medtr4g077605,
Medtr8g432400, Medtr2g095290, Medtr1g492820, Medtr7g028432, Medtr5g040740, Medtr2g091165

Regulon: Medtr4g019370 targets
